One subsystem of Path2Models BMID000000142062, a genome-scale metabolic model of Xanthomonas axonopodis Xac29-1: 1 reaction and 2 genes.
The model assigns no subsystems; reactions are grouped by the KEGG pathway of their KEGG reaction, so a group may be only a fragment of its pathway. Arrows are two-way because the pipeline did not curate directions.

reaction | equation | compartment | EC | gene rule | PMID
FMNH2:NAD+ oxidoreductase | 2 H(+) + NADH(2-) + flavin mononucleotide <=> FMNH2 + NAD(+) | intracellular | 1.5.1.-, 1.5.1.29, 1.5.1.39, 1.5.1.41, 1.5.1.42 | XAC29_01715 or XAC29_04335 | -

Subsystem: Biosynthesis of type II polyketide products